# alpha-Linolenic acid metabolism - Neodiprion lecontei (redheaded pine sawfly)
KEGG pathway nlo00592
Organism: Neodiprion lecontei (redheaded pine sawfly) (Eukaryotes > Animals > Insects > Hymenoptera)
The steps and any description are KEGG's general ones. This genome's genes are matched to them by orthology.
Class: Metabolism > Lipid metabolism

Reactions
  OPC8-CoA => trans-2-Enoyl-OPC8-CoA. OPC8-CoA + FAD <=> trans-2-Enoyl-OPC8-CoA + FADH2 (R07888, EC 1.3.3.6). Catalysed by acyl-CoA oxidase: 107220743, Acox3 (107217263), ACOX1 (107220381).
  OPC6-CoA => trans-2-Enoyl-OPC6-CoA. OPC6-CoA + FAD <=> trans-2-Enoyl-OPC6-CoA + FADH2 (R07892, EC 1.3.3.6). Catalysed by acyl-CoA oxidase: 107220743, Acox3, ACOX1.
  OPC4-CoA => trans-2-Enoyl-OPC4-CoA. OPC4-CoA + FAD <=> trans-2-Enoyl-OPC4-CoA + FADH2 (R07896, EC 1.3.3.6). Catalysed by acyl-CoA oxidase: 107220743, Acox3, ACOX1.
  Phosphatidylcholine => (9Z,12Z,15Z)-Octadecatrienoic acid. Phosphatidylcholine + H2O <=> 1-Acyl-sn-glycero-3-phosphocholine + (9Z,12Z,15Z)-Octadecatrienoic acid (R07859, EC 3.1.1.4). Catalysed by secretory phospholipase A2: 107227357, GXIVsPLA2 (107222011), 107224726, 107225462; calcium-independent phospholipase A2: iPLA2-VIA (107225977), 107225978.
